MapMan bin: Solute transport > carrier-mediated transport > APC superfamily > NCS-1 family
Species: Coffea canephora
Database: MapMan bin assignment (PLAZA 5.0)
Identifier: 24.2.3.2
Parent bin: Solute transport > carrier-mediated transport > APC superfamily
Child terms with annotated genes: Solute transport > carrier-mediated transport > APC superfamily > NCS-1 family > nucleobase cation transporter (PLUTO) (2)

Solute transport > carrier-mediated transport > APC superfamily > NCS-1 family > nucleobase cation transporter (PLUTO) (2):
- Cc06_g04740
- Cc06_g04750
